Specification of the neural plate border

Organism: Caenorhabditis elegans
Source: Reactome R-CEL-9834899; GO: neural plate pattern specification (GO:0060896)

Inferred computationally, by protein orthology, from the curated human pathway; names of forms and residue numbers follow that pathway's proteins.

Part of: Gastrulation

References, PMID: 35787974, 26952139, 19736322, 28621417, 25903629, 28352644, 22103410, 30576078, 25564621, 31470291, 23939346, 32950922, 29852131, 26839343, 33364980, 35760729

Steps (the source gives no order):

1. TFAP2A binds TFAP2B
Reaction: Homologues of TFAP2B + Homologues of TFAP2A -> TFAP2A:TFAP2B
Location: nucleoplasm
Where:
  Homologues of TFAP2B = any of aptf-2, aptf-1, aptf-3, aptf-4
  Homologues of TFAP2A = any of aptf-2, aptf-1, aptf-3, aptf-4
  TFAP2A:TFAP2B = complex of Homologues of TFAP2B, Homologues of TFAP2A
References, PMID: 1998122, 8895516, 2010091

2. TFAP2A binds TFAP2C
Reaction: Homologues of TFAP2A + aptf-1 -> TFAP2A:TFAP2C
Location: nucleoplasm
Where:
  TFAP2A:TFAP2C = complex of Homologues of TFAP2A, aptf-1
References, PMID: 1998122, 8895516, 2010091

Participating genes (4): aptf-1, aptf-2, aptf-3, aptf-4